AGORA2 Bacteroides salyersiae CL02T12C01: Caffeine metabolism
Organism: Bacteroides salyersiae CL02T12C01
5 reactions and 2 genes.

1. 1,7-dimethylxanthine:oxygen oxidoreductase (17DMXOR)
   H2O + O2 + Paraxanthine => 1,7-Dimethyluric acid + Hydrogen peroxide  (cytosol)
   Genes: WP_007479646.1

2. 1-methylxanthine:oxygen oxidoreductase (1MXOR)
   1-Methylxanthine + H2O + O2 => 1-Methyluric acid + Hydrogen peroxide  (cytosol)
   Genes: WP_007479646.1

3. 3,7-dimethylxanthine:oxygen oxidoreductase (37DMXOR)
   3,7-Dimethylxanthine + H2O + O2 => 3,7-Dimethyluric acid + Hydrogen peroxide  (cytosol)
   Genes: WP_007479646.1

4. Caffeate carboxy-lyase (CFTCL)
   trans-caffeate + H+ <=> 3,4-Dihydroxystyrene + CO2  (cytosol)
   Genes: aspD

5. 7-methylxanthine:oxygen oxidoreductase (MXOR)
   7-Methylxanthine + H2O + O2 => 7-Methyluric acid + Hydrogen peroxide  (cytosol)
   Genes: WP_007479646.1

Genes: WP_007479646.1, aspD